MapMan bin: Photosynthesis > calvin cycle > ribulose-1,5-bisphosphat carboxylase/oxygenase (RuBisCo) activity > RuBisCo assembly > CPN60 assembly chaperone complex
Species: Galdieria sulphuraria
Database: MapMan bin assignment (Mercator4 X4, Ensembl Plants 39)
Identifier: 1.2.1.2.1
Parent bin: Photosynthesis > calvin cycle > ribulose-1,5-bisphosphat carboxylase/oxygenase (RuBisCo) activity > RuBisCo assembly
Child terms with annotated genes: Photosynthesis > calvin cycle > ribulose-1,5-bisphosphat carboxylase/oxygenase (RuBisCo) activity > RuBisCo assembly > CPN60 assembly chaperone complex > CPN60a component (2)

Photosynthesis > calvin cycle > ribulose-1,5-bisphosphat carboxylase/oxygenase (RuBisCo) activity > RuBisCo assembly > CPN60 assembly chaperone complex > CPN60a component (2):
Gasu_12790 Gasu_40160
